One subsystem of 753.27 (emmamglass/PATHGENN), a genome-scale metabolic model of Pasteurella canis: 12 reactions and 16 genes.
The model file names no subsystems; reactions are grouped by the subsystem or pathway that their identifiers have in BiGG, VMH, KEGG or MetaCyc, so a group may be only a fragment of its pathway.
Identifiers like pmv:PMCN06_1012 are KEGG genes, often of other species, which seem to stand in for this genome's matching genes.

1. Succinate Thiokinase, EC 6.2.1.5
   CoA + Succinate + ATP <-> Succinyl-CoA + ADP + Phosphate  (cytosol)
   Genes: pdag:4362423_00897 or pmv:PMCN06_1012

2. 2-oxoacid dehydrogenase family protein, EC 2.3.1.61
   Succinyl-CoA + Dihydrolipoamide-E <-> S-Succinyldihydrolipoamide-E + CoA  (cytosol)
   Genes: pdag:4362423_00899

3. 2-oxoglutarate dehydrogenase E1 component, putative / oxoglutarate decarboxylase, putative / alpha-ketoglutaric dehydrogenase, putative, EC 1.2.4.2
   Enzyme N6-(lipoyl)lysine + 3-Carboxy-1-hydroxypropyl-ThPP <-> S-Succinyldihydrolipoamide-E + TPP  (cytosol)
   Genes: pdag:4362423_00900

4. 2-Oxoglutarate Dehydrogenase E1 Component, Putative / Oxoglutarate Decarboxylase, Putative / Alpha-Ketoglutaric Dehydrogenase, Putative, EC 1.2.4.2
   2-Oxoglutarate + TPP + H+ -> 3-Carboxy-1-hydroxypropyl-ThPP + CO2  (cytosol)
   Genes: pdag:4362423_00900

5. Fumarate Hydratase, EC 4.2.1.2
   L-Malate <-> Fumarate + H2O  (cytosol)
   Genes: ccv:CCV52592_0433 or hap:HAPS_1602

6. Complex_II, EC 1.3.5.1
   Q + Succinate <-> QH2 + Fumarate  (cytosol)
   Genes: caba:SBC2_75270 or pmu:PM0198 or pmu:PM0201 or pdag:4362423_01151 or pmv:PMCN06_1100 or lhk:LHK_02418

7. Malate Dehydrogenase (Nad), EC 1.1.1.299, 1.1.1.37
   NAD + L-Malate <-> NADH + Oxaloacetate + H+  (cytosol)
   Genes: pdag:4362423_00924

8. Citrate Synthase, EC 2.3.3.1, 2.3.3.16, 2.3.3.3
   Acetyl-CoA + H2O + Oxaloacetate -> Citrate + CoA + H+  (cytosol)
   Genes: pmu:PM0276

9. Aconitate Hydratase, EC 4.2.1.3, 4.2.1.4
   Citrate <-> H2O + cis-Aconitate  (cytosol)
   Genes: pdag:4362423_01146

10. Aconitate Hydratase, Cytoplasmic, Putative / Citrate Hydro-Lyase/Aconitase, Putative, EC 4.2.1.3
   cis-Aconitate + H2O <-> Isocitrate  (cytosol)
   Genes: pdag:4362423_01146

11. Isocitrate:Nadp+ Oxidoreductase, EC 1.1.1.42
   NADP + Isocitrate <-> NADPH + H+ + Oxalosuccinate  (cytosol)
   Genes: pdag:4362423_01687

12. IDH (ambiguous), EC 1.1.1.42, 4.1.1.-
   Oxalosuccinate + H+ -> CO2 + 2-Oxoglutarate  (cytosol)
   Genes: pdag:4362423_01687

Subsystem: Citrate cycle (TCA cycle)